A KEGG organism pathway
Organism: Mycoplasma mobile (Prokaryotes > Bacteria > Mycoplasmatota > Mesomycoplasma)
Genes are placed on KEGG's reference pathway by orthology. The organism may not use every step.

## Reaction sequence 1 (genes listed for only part of it)
(1) D-Glucose 1-phosphate => UDP-glucose. UTP + D-Glucose 1-phosphate <=> Diphosphate + UDP-glucose (R00289, EC 2.7.7.9). Catalysed by UTP--glucose-1-phosphate uridylyltransferase: galU (MMOB1170).
(2) UDP-glucose => Amylose. Reaction R00292. No gene is listed for this step.
(3) From the substrate of step 1: D-Glucose 1-phosphate => ADP-glucose. ATP + D-Glucose 1-phosphate <=> Diphosphate + ADP-glucose (R00948, EC 2.7.7.27). Catalysed by glucose-1-phosphate adenylyltransferase: glgC (MMOB3980), glgC (MMOB3990).
(4) ADP-glucose => Amylose. ADP-glucose + Amylose <=> ADP + Amylose (R02421, EC 2.4.1.21). Catalysed by starch synthase: glgA (MMOB4020).
(5) Amylose <=> Starch (R02110, EC 2.4.1.18). Catalysed by 1,4-alpha-glucan branching enzyme: glgB (MMOB4010).

## Further reactions
- Starch => D-Glucose 1-phosphate. Starch + Orthophosphate <=> Amylose + D-Glucose 1-phosphate (R02111, EC 2.4.1.1). Catalysed by pullulanase: pulA (MMOB4000).
- D-Glucose 1-phosphate <=> D-Glucose 6-phosphate (R08639, EC 5.4.2.2). Catalysed by phosphoglucomutase: manB (MMOB2630), manB (MMOB5240).
- D-Glucose => D-Glucose 6-phosphate. ATP + D-Glucose <=> ADP + D-Glucose 6-phosphate (R00299, EC 2.7.1.2). Catalysed by glucokinase: glcK (MMOB2030).
- beta-D-Glucose 1-phosphate <=> D-Glucose 6-phosphate (R11310, EC 5.4.2.6). Catalysed by beta-phosphoglucomutase: pgmB (MMOB3960).
- D-Glucose 6-phosphate <=> D-Fructose 6-phosphate (R00771, EC 5.3.1.9). Catalysed by glucose-6-phosphate isomerase: pgi (MMOB5540).
- alpha,alpha'-Trehalose 6-phosphate => D-Glucose + D-Glucose 6-phosphate. H2O + alpha,alpha'-Trehalose 6-phosphate <=> D-Glucose + D-Glucose 6-phosphate (R00837, EC 3.2.1.93). Catalysed by trehalose-6-phosphate hydrolase: treC (MMOB0630).
- alpha,alpha-Trehalose => alpha,alpha'-Trehalose 6-phosphate. alpha,alpha-Trehalose + Protein N(pi)-phospho-L-histidine <=> alpha,alpha'-Trehalose 6-phosphate + Protein histidine (R02780, EC 2.7.1.201). Catalysed by sugar PTS system EIIA component: bglP (MMOB0650); trehalose PTS system EIIBC or EIIBCA component: treB (MMOB0620).
- Maltose => Maltose 6'-phosphate. Protein N(pi)-phospho-L-histidine + Maltose <=> Protein histidine + Maltose 6'-phosphate (R04111, EC 2.7.1.208). Catalysed by sugar PTS system EIIA component: bglP.
- Sucrose => D-Glucose + D-Fructose. Sucrose + H2O <=> D-Fructose + D-Glucose (R00801, EC 3.2.1.26). Catalysed by beta-fructofuranosidase: scrB (MMOB4650).
- Sucrose => Sucrose 6-phosphate. Sucrose + Protein N(pi)-phospho-L-histidine <=> Sucrose 6-phosphate + Protein histidine (R00811, EC 2.7.1.211). Catalysed by sucrose PTS system EIIBCA or EIIBC component: scrA (MMOB4640).
- Sucrose 6-phosphate => D-Fructose + D-Glucose 6-phosphate. Sucrose 6-phosphate + H2O <=> D-Fructose + D-Glucose 6-phosphate (R03921, EC 3.2.1.26). Catalysed by beta-fructofuranosidase: scrB.

The pathway described above: Starch and sucrose metabolism - Mycoplasma mobile
KEGG pathway mmo00500
Class: Metabolism > Carbohydrate metabolism

## Modules complete in this genome
- Glycogen biosynthesis, glucose-1P => glycogen/starch (M00854)
